Type X secretion system in Neorhizobium galegae bv. orientalis HAMBI 540

Genome GCF_000731315.1 (Alphaproteobacteria); 1 of 6 orthologous groups present.

- ChiX, Type X secretion system peptidoglycan hydrolase component ChiX (COG6078): RG540_RS08315 (WP_038586585.1, 268 aa)
Not found in this genome: ChiW (COG6077), ChiY (COG6079), ChiZ (COG6080), LydA (COG6081), ZliS (COG3926)
